A KEGG organism pathway
Organism: Bifidobacterium pseudocatenulatum (Prokaryotes > Bacteria > Actinomycetota > Bifidobacterium)
Projected from a reference pathway through KEGG orthologs, so not all of it need apply to this organism.

Reactions:
* L-Leucine <=> 4-Methyl-2-oxopentanoate. L-Leucine + 2-Oxoglutarate <=> 4-Methyl-2-oxopentanoate + L-Glutamate (R01090, EC 2.6.1.42). Catalysed by branched-chain amino acid aminotransferase: BBPC_0842.
* Enzyme N6-(dihydrolipoyl)lysine => Enzyme N6-(lipoyl)lysine. Enzyme N6-(dihydrolipoyl)lysine + NAD+ <=> Enzyme N6-(lipoyl)lysine + NADH + H+ (R07618, EC 1.8.1.4). Catalysed by dihydrolipoyl dehydrogenase: BBPC_1057.
* Propanoyl-CoA => (S)-Methylmalonyl-CoA. ATP + Propanoyl-CoA + HCO3- <=> ADP + Orthophosphate + (S)-Methylmalonyl-CoA (R01859, EC 6.4.1.3). Catalysed by propionyl-CoA carboxylase beta subunit: BBPC_0267; acetyl-CoA/propionyl-CoA/long-chain acyl-CoA carboxylase, biotin carboxylase, biotin carboxyl carrier protein: BBPC_0266.
* L-Valine <=> 3-Methyl-2-oxobutanoic acid. L-Valine + 2-Oxoglutarate <=> 3-Methyl-2-oxobutanoic acid + L-Glutamate (R01214, EC 2.6.1.42). Catalysed by branched-chain amino acid aminotransferase: BBPC_0842.
* L-Isoleucine <=> (S)-3-Methyl-2-oxopentanoic acid. L-Isoleucine + 2-Oxoglutarate <=> (S)-3-Methyl-2-oxopentanoic acid + L-Glutamate (R02199, EC 2.6.1.42). Catalysed by branched-chain amino acid aminotransferase: BBPC_0842.

Name of this pathway: Valine, leucine and isoleucine degradation - Bifidobacterium pseudocatenulatum
KEGG pathway bpsc00280
Class: Metabolism > Amino acid metabolism
